Hexose metabolism in Phenylobacterium hankyongense

Class: Carbohydrate metabolism. Proteins placed by automatic annotation (unreviewed entries).

Member: aldose 1-epimerase (EC 5.1.3.3). Genes: DJ021_15900 (A0A328B3X5)
  alpha-D-glucose = beta-D-glucose [RHEA:10264]
